Organism: Brassica oleracea
Source: MapMan bin assignment (PLAZA 5.0)

Genes assigned to this bin (4):
BolC5t30053H, BolC8t52070H, BolC7t43709H, BolC2t11016H

MapMan bin: Protein modification > cysteine disulfide formation > apoplast > atypical quiescin sulfhydryl oxidase (QSOX)
Identifier: 18.12.4.1
Parent bin: Protein modification > cysteine disulfide formation > apoplast
